S-adenosyl-L-methionine biosynthesis in Nonomuraea muscovyensis

Class: Amino-acid biosynthesis. Proteins placed by automatic annotation (unreviewed entries).

Sub-pathway: S-adenosyl-L-methionine from L-methionine
Step 1 of 1: methionine adenosyltransferase (EC 2.5.1.6). Genes: metK (FHU36_000548, A0A7X0BZW2)
  L-methionine + ATP + H2O = S-adenosyl-L-methionine + phosphate + diphosphate [RHEA:21080]
